A KEGG organism pathway
Organism: Lederbergia lenta (Prokaryotes > Bacteria > Bacilli > Lederbergia)
Derived from the reference map by orthology, which does not show that the pathway is active here.

Reactions:
  L-Methionine => S-Adenosyl-L-methionine. Orthophosphate + Diphosphate + S-Adenosyl-L-methionine <=> ATP + L-Methionine + H2O (R00177, EC 2.5.1.6). Catalysed by S-adenosylmethionine synthetase: metK (NCTC4824_03180).
  cis-beta-D-Glucosyl-2-hydroxycinnamate => cis-2-Hydroxycinnamate. cis-beta-D-Glucosyl-2-hydroxycinnamate + H2O <=> cis-2-Hydroxycinnamate + D-Glucose (R04998, EC 3.2.1.21). Catalysed by beta-glucosidase: bglX_1 (NCTC4824_00816), bglX_2 (NCTC4824_01111).
  3-Dehydroshikimate => 3,5-Dehydroshikimate. 3-Dehydroshikimate + NADP+ <=> 3,5-Dehydroshikimate + NADPH + H+ (R12885, EC 1.1.1.25). Catalysed by shikimate dehydrogenase: aroE (NCTC4824_01625).

Name of this pathway: Biosynthesis of various plant secondary metabolites - Lederbergia lenta
KEGG pathway blen00999
Class: Metabolism > Biosynthesis of other secondary metabolites
